Acetyl-CoA biosynthesis in Ruminiclostridium sufflavum DSM 19573

Class: Metabolic intermediate biosynthesis. Proteins placed by automatic annotation (unreviewed entries).

Sub-pathway: acetyl-CoA from acetate
Step 1 of 2: acetate kinase (EC 2.7.2.1). Genes: ackA (LY28_00307, A0A318XP98)
  acetate + ATP = acetyl phosphate + ADP [RHEA:11352]
